GDP-L-fucose biosynthesis via de novo pathway in Hymenobacter perfusus

Class: Nucleotide-sugar biosynthesis. Proteins placed by automatic annotation (unreviewed entries).

Sub-pathway: GDP-L-fucose from GDP-alpha-D-mannose
Step 2 of 2: GDP-L-fucose synthase (EC 1.1.1.271). Genes: fcl (EI293_07440, A0A3R9MEZ4)
  GDP-beta-L-fucose + NADP(+) = GDP-4-dehydro-alpha-D-rhamnose + NADPH + H(+) [RHEA:18885]
